Organism: Solanum lycopersicum
Source: MapMan bin assignment (PLAZA 5.0)

Component Tom5 (1):
Solyc03g150155.1

Component Tom6 (1):
LOC101260483

Component Tom7 (2):
Solyc05g047390.1, Solyc07g015970.3

Component Tom22 (2):
LOC101262117, LOC101245431

Component Tom20 (2):
LOC101247783, LOC101268045

Component Tom40 (2):
- LOC101254390 (mitochondrial import receptor subunit TOM40-1)
- LOC101262530 (mitochondrial import receptor subunit TOM40-1)

Component OM64 (1):
- LOC101244043 (outer envelope protein 64, mitochondrial)

MapMan bin: Protein translocation > mitochondrion > outer mitochondrion membrane TOM translocation system
Identifier: 23.2.1
Parent bin: Protein translocation > mitochondrion
Child terms with annotated genes: Protein translocation > mitochondrion > outer mitochondrion membrane TOM translocation system > component Tom5 (1); Protein translocation > mitochondrion > outer mitochondrion membrane TOM translocation system > component Tom6 (1); Protein translocation > mitochondrion > outer mitochondrion membrane TOM translocation system > component Tom7 (2); Protein translocation > mitochondrion > outer mitochondrion membrane TOM translocation system > component Tom22 (2); Protein translocation > mitochondrion > outer mitochondrion membrane TOM translocation system > component Tom20 (2); Protein translocation > mitochondrion > outer mitochondrion membrane TOM translocation system > component Tom40 (2); Protein translocation > mitochondrion > outer mitochondrion membrane TOM translocation system > component OM64 (1)
